Protein modification > glycosylation > N-linked glycosylation > dolichol-phosphate-linked oligosaccharide precursor assembly > alpha-1,3-glucosyltransferase (ALG8)
Malus domestica, MapMan bin assignment (PLAZA 5.0)

Identifier: 18.1.1.4.10
Parent bin: Protein modification > glycosylation > N-linked glycosylation > dolichol-phosphate-linked oligosaccharide precursor assembly

Genes assigned to this bin (1):
- MD02G1223000
